# Predicted complex CROT-GAS2L2
Organism: Homo sapiens
Complex Portal accession: CPX-21512

Components:
- GAS2L2 (GAS2-like protein 2, UniProt Q8NHY3)
- CROT (Peroxisomal carnitine O-octanoyltransferase, UniProt Q9UKG9)

hu.MAP: huMAP3_06882.1
Evidence: machine learning method evidence used in automatic assertion (ECO:0008004)